Organism: Erythrobacter dokdonensis DSW-74. Proteins placed by automatic annotation (unreviewed entries).

Sub-pathway: menaquinol from 1,4-dihydroxy-2-naphthoate
Step 2 of 2: demethylmenaquinone methyltransferase (EC 2.1.1.163); 2-methoxy-6-polyprenyl-1,4-benzoquinol methylase (EC 2.1.1.201). Genes: ubiE (I603_2739, A0A1A7BBC7)
  a 2-demethylmenaquinol + S-adenosyl-L-methionine = a menaquinol + S-adenosyl-L-homocysteine + H(+) [RHEA:42640]
  a 2-methoxy-6-(all-trans-polyprenyl)benzene-1,4-diol + S-adenosyl-L-methionine = a 5-methoxy-2-methyl-3-(all-trans-polyprenyl)benzene-1,4-diol + S-adenosyl-L-homocysteine + H(+) [RHEA:28286]

Pathway: menaquinone biosynthesis (quinol/quinone metabolism) in Erythrobacter dokdonensis DSW-74.
